Organism: Moraxella pluranimalium. Proteins placed by automatic annotation (unreviewed entries).

Sub-pathway: glutaryl-CoA from L-lysine
Step 6 of 6: dihydrolipoyllysine-residue succinyltransferase (EC 2.3.1.61). Genes: B0680_07620 (A0A1T0CLP9)
  N(6)-[(R)-dihydrolipoyl]-L-lysyl-[protein] + succinyl-CoA = N(6)-[(R)-S(8)-succinyldihydrolipoyl]-L-lysyl-[protein] + CoA [RHEA:15213]

Pathway: L-lysine degradation via saccharopine pathway (amino-acid degradation) in Moraxella pluranimalium.
